A KEGG organism pathway
Organism: Calothrix sp. NIES-2098 (Prokaryotes > Bacteria > Cyanobacteriota > Calothrix)
The steps and any description are KEGG's general ones. This genome's genes are matched to them by orthology.

Reactions:
- 3-Oxo-OPC8-CoA => OPC6-CoA. OPC6-CoA + Acetyl-CoA <=> CoA + 3-Oxo-OPC8-CoA (R07891, EC 2.3.1.16). Catalysed by acetyl-CoA acyltransferase: NIES2098_50800.
- 3-Oxo-OPC6-CoA => OPC4-CoA. OPC4-CoA + Acetyl-CoA <=> CoA + 3-Oxo-OPC6-CoA (R07895, EC 2.3.1.16). Catalysed by acetyl-CoA acyltransferase: NIES2098_50800.
- 3-Oxo-OPC4-CoA => (+)-7-Isojasmonic acid CoA. (+)-7-Isojasmonic acid CoA + Acetyl-CoA <=> CoA + 3-Oxo-OPC4-CoA (R07899, EC 2.3.1.16). Catalysed by acetyl-CoA acyltransferase: NIES2098_50800.

Name of this pathway: alpha-Linolenic acid metabolism - Calothrix sp. NIES-2098
KEGG pathway caln00592
Class: Metabolism > Lipid metabolism
